Organism: Zea mays NC350
Source: MaizeGDB_E2P2_NC350 E2P2 pathway table (computationally predicted pathway/genome database)

Reactions in order:
1. D-ribulose-1,5-bisphosphate + dioxygen => 2-phosphoglycolate + 3-phospho-D-glycerate + 2 H+ (EC 1.13.11)
   no enzyme is linked to this step in the database
2. H2O + 2-phosphoglycolate => glycolate + phosphate (EC 3.1.3.18)
   enzyme: phosphoglycolate phosphatase, encoded by Zm00036ab066990, Zm00036ab427510, Zm00036ab438120
3. glycolate + dioxygen => glyoxylate + hydrogen peroxide (EC 1.1.3.15)
   enzyme: (S)-2-hydroxy-acid oxidase, encoded by Zm00036ab072270, Zm00036ab072280, Zm00036ab112730, Zm00036ab120440, Zm00036ab309440
4. glycine + hydroxypyruvate <=> glyoxylate + L-serine (EC 2.6.1.45)
   enzyme: serine--glyoxylate transaminase, encoded by Zm00036ab035160, Zm00036ab035270, Zm00036ab035380, Zm00036ab035470, Zm00036ab035530, Zm00036ab035640
5. H+ + hydroxypyruvate + NADH <=> D-glycerate + NAD+ (EC 1.1.1.29)
   no enzyme is linked to this step in the database
6. D-glycerate + ATP => H+ + 3-phospho-D-glycerate + ADP (EC 2.7.1.31)
   enzyme: glycerate 3-kinase, encoded by Zm00036ab160650, Zm00036ab275710
7. glycine + a tetrahydrofolate + NAD+ => a 5,10-methylenetetrahydrofolate + ammonium + CO2 + NADH (EC 1.4.1.27)
   no enzyme is linked to this step in the database
   follows step 4
8. L-glutamate + glyoxylate <=> 2-oxoglutarate + glycine (EC 2.6.1.4)
   enzyme: glycine transaminase, encoded by Zm00036ab035160, Zm00036ab121260, Zm00036ab307610
   follows step 3
9. glycine + a 5,10-methylenetetrahydrofolate + H2O <=> L-serine + a tetrahydrofolate (EC 2.1.2.1)
   enzyme: glycine hydroxymethyltransferase, encoded by Zm00036ab026370, Zm00036ab030700, Zm00036ab052600, Zm00036ab058350, Zm00036ab150290, Zm00036ab160610, Zm00036ab164850, Zm00036ab165290, Zm00036ab165350, Zm00036ab175430, Zm00036ab359830, Zm00036ab377520
   follows step 7

Genes (30): Zm00036ab066990, Zm00036ab427510, Zm00036ab438120, Zm00036ab072270, Zm00036ab072280, Zm00036ab112730, Zm00036ab120440, Zm00036ab309440, Zm00036ab035160, Zm00036ab035270, Zm00036ab035380, Zm00036ab035470, Zm00036ab035530, Zm00036ab035640, Zm00036ab160650, Zm00036ab275710, Zm00036ab121260, Zm00036ab307610, Zm00036ab026370, Zm00036ab030700, Zm00036ab052600, Zm00036ab058350, Zm00036ab150290, Zm00036ab160610, Zm00036ab164850, Zm00036ab165290, Zm00036ab165350, Zm00036ab175430, Zm00036ab359830, Zm00036ab377520

The pathway described above is: photorespiration

Identifier: PWY-181
Synonyms: C2 photorespiratory carbon oxidation cycle; PCO cycle
Pathway class: Photosynthesis
Linked pathways: glycolate -> glycolate and glyoxylate degradation II; hydrogen peroxide -> superoxide radicals degradation; 3-phospho-D-glycerate -> Calvin-Benson-Bassham cycle; D-ribulose-1,5-bisphosphate -> Calvin-Benson-Bassham cycle
Evidence in the reference record: computational

Summary (from the reference record of this pathway):
General Information: Rubisco (ribulose bisphosphate carboxylase/oxygenase) is a bifunctional enzyme that catalyzes both the carboxylation and oxygenation of D-ribulose-1,5-bisphosphate (RuBP). The carboxylation process is generally known as CO2 fixation (Calvin-Benson-Bassham cycle) whereas the oxygenation process is known as photorespiration (this pathway). Oxygenation of RuBP leads to the production of one molecule of 3-phospho-D-glycerate and one of 2-phosphoglycolate. The two substrates (O2 and CO2) are competitive with regard to rubisco, so that an increase in CO2 concentration inhibits oxygenation and vice versa. Another important factor influencing the rate of oxygenation is temperature. Photorespiration is enhanced by high temperature. The reasons for this are twofold: (i) as temperatures increase the solubility of CO2 diminishes more rapidly than that of O2 and (ii) the specificity factor (Ω) of Rubisco (which represents a measure of the relative specificity of CO2 with O2) decreases with increasing temperatures between 7°C and 35°C. Under conditions of low CO2 and high O2 concentrations, RuBP is oxidized to 3-phosphoglycerate and 2-phosphoglycolate. The latter cannot be used in the Calvin-Benson-Bassham cycle and, instead, is salvaged in the photorespiration pathway. This salvage pathway involves three types of organelles: chloroplasts, peroxisomes and mitochondria. The main features of this pathway include: (i) the conversion of two-carbon molecule, 2-phosphoglycolate, into glycine; (ii) the decarboxylation of two glycines, which generates serine, CO2 and NH3; and (iii) the conversion of the three-carbon serine into 3-phosphoglycerate, which re-enters the CO2 fixation Calvin-Benson-Bassham cycle. The first step of the pathway involves the dephosphorylation of 2-phosphoglycolate, which not only recycles Pi within the chloroplast but also prevents accumulation of 2-phosphoglycolate, a potent inhibitor of triose-P isomerase (EC 5.3.1.1). In its dephosphorylated form glycolate is exported to the cytoplasm where it is oxidized in the peroxisomes to glyoxylate. The hydrogen peroxide generated during this step is detoxified by catalases (see superoxide radicals degradation; [PMID 15012254]) in the peroxisome. Glyoxylate is then converted into glycine by two different enzymes: serine:glyoxylate aminotransferase (EC 2.6.1.45) and glutamate:glyoxylate aminotransferase (EC 2.6.1.4). The actual desired outcome is the conversion of glyoxylate into hydroxypyruvate, which is the other products of serine:glyoxylate aminotransferase (glyoxylate + L-serine ↔ hydroxypyruvate + glycine). Glycine is in fact converted into serine in the mitochondrion by glycine decarboxylase where it is extremely abundant. Glycine decarboxylase has four different subunit (P, H, T and L), which catalyze the transfer of a methylene group from glycine to tetrahydropteroyl mono-L-glutamate with the concomitant release of NH3 and CO2, and production of NADH. [Note: NH3, which is an extremely valuable resource, is efficiently refixed by glutamine synthetase (EC 6.3.1.2) in the chloroplast. Moreover, the release of CO2 during the formation of serine decreases the overall efficiency of photosynthesis.] The methylene group is then transferred to another glycine molecule to form serine by a serine hydroxylmetyltransferase (EC 2.1.2.1). Back in the peroxisome, serine is used to convert glyoxylate into hydroxypyruvate via serine:glyoxylate aminotransferase (EC 2.6.1.45) as mentioned above. The last of the peroxisome steps consists in the reduction of hydroxypyruvate into D-glycerate by an NADH-dependent hydroxypyruvate reductase. Glycerate is then redirected to the chloroplast where it is phosphorylated to 3-phospho-D-glycerate and reenters the Calvin cycle. The outcome of photorespiration is loss of CO2 and energy in photosynthetic cells. The biological function of photorespiration is not clear. One possibility is that photorespiration is necessary under conditions of high light intensity and low CO2 concentration (i.e. when stomata is closed under water stress) to dissipate excess ATP and reducing power from the photosynthesis light reactions, thus to prevent damage to the photosynthetic apparatus.
